Organism: Saccharomycodes ludwigii. Proteins placed by automatic annotation (unreviewed entries).

Other members. Genes: SCODWIG_02301 (A0A376B8U0)

Pathway: FMN biosynthesis (cofactor biosynthesis) in Saccharomycodes ludwigii.
